Organism: Gallaecimonas pentaromativorans. Proteins placed by automatic annotation (unreviewed entries).

Sub-pathway: D-glyceraldehyde 3-phosphate and acetaldehyde from 2-deoxy-alpha-D-ribose 1-phosphate
Step 2 of 2: deoxyribose-phosphate aldolase (EC 4.1.2.4). Genes: deoC (EDC28_1159, A0A3N1NWL1)
  2-deoxy-D-ribose 5-phosphate = D-glyceraldehyde 3-phosphate + acetaldehyde [RHEA:12821]

Pathway: 2-deoxy-D-ribose 1-phosphate degradation (carbohydrate degradation) in Gallaecimonas pentaromativorans.
